L-asparagine biosynthesis in Peromyscus maniculatus bairdii

Class: Amino-acid biosynthesis. Proteins placed by automatic annotation (unreviewed entries).

Sub-pathway: L-asparagine from L-aspartate (L-Gln route)
Step 1 of 1: asparagine synthase (glutamine-hydrolyzing) (EC 6.3.5.4). Genes: Asns (A0A6J0DY40)
  L-aspartate + L-glutamine + ATP + H2O = L-asparagine + L-glutamate + AMP + diphosphate + H(+) [RHEA:12228]
